A KEGG organism pathway
Organism: Schistosoma mansoni (Eukaryotes > Animals > other Protostomes > Flatworms)
Genes are placed on KEGG's reference pathway by orthology. The organism may not use every step.

Reactions
Malonyl-[acp] methyl ester => 3-Ketoglutaryl-[acp] methyl ester. Malonyl-[acp] methyl ester + Malonyl-[acyl-carrier protein] <=> 3-Ketoglutaryl-[acp] methyl ester + CO2 + Acyl-carrier protein (R10115, EC 2.3.1.179). Catalysed by 3-oxoacyl-[acyl-carrier-protein] synthase II: Smp_009150.1.
Glutaryl-[acp] methyl ester => 3-Ketopimeloyl-[acp] methyl ester. Glutaryl-[acp] methyl ester + Malonyl-[acyl-carrier protein] <=> 3-Ketopimeloyl-[acp] methyl ester + CO2 + Acyl-carrier protein (R10119, EC 2.3.1.179). Catalysed by 3-oxoacyl-[acyl-carrier-protein] synthase II: Smp_009150.1.
Biotin => Biotinyl-5'-AMP. ATP + Biotin <=> Diphosphate + Biotinyl-5'-AMP (R01074, EC 6.3.4.10, 6.3.4.11, 6.3.4.15, 6.3.4.9). Catalysed by biotin---protein ligase: Smp_153150.
Biotinyl-5'-AMP => Holo-[carboxylase]. Biotinyl-5'-AMP + Apo-[carboxylase] <=> AMP + Holo-[carboxylase] (R05145, EC 6.3.4.10, 6.3.4.11, 6.3.4.15, 6.3.4.9). Catalysed by biotin---protein ligase: Smp_153150.

Compounds on the reference map, across all species
L-Lysine; Urea; Biotin; 7,8-Diaminononanoate; Pimeloyl-CoA; 8-Amino-7-oxononanoate; Malonyl-[acyl-carrier protein]; Biotinyl-CoA; Dethiobiotin; Pimelate; Biocytin; Biotinyl-5'-AMP; Holo-[carboxylase]; Malonyl-[acp] methyl ester; Pimeloyl-[acyl-carrier protein]; Pimeloyl-[acyl-carrier protein] methyl ester; 3-Ketoglutaryl-[acp] methyl ester; 3-Hydroxyglutaryl-[acp] methyl ester; Enoylglutaryl-[acp] methyl ester; Glutaryl-[acp] methyl ester; 3-Ketopimeloyl-[acp] methyl ester; 3-Hydroxypimeloyl-[acp] methyl ester; Enoylpimeloyl-[acp] methyl ester; Bisnorbiotin; Tetranorbiotin; Biotin sulfoxide; Biotin sulfone; Long-chain acyl-[acyl-carrier protein]; 8-Amino-7-(carboxyamino)nonanoate

Name of this pathway: Biotin metabolism - Schistosoma mansoni
KEGG pathway smm00780
Class: Metabolism > Metabolism of cofactors and vitamins

Biotin (vitamin H or vitamin B7) is the essential cofactor of biotin-dependent carboxylases, such as pyruvate carboxylase and acetyl-CoA carboxylase. Mammals cannot synthesize biotin, while in bacteria, fungi, and plants it is synthesized from pimelate thioester through different pathways. In E. coli and many organisms, pimelate thioester is derived from malonyl-ACP. The pathway starts with the methylation to malonyl-ACP methyl ester, followed by the fatty acid chain elongation cycle to form pimeloyl-ACP methyl ester, which is then demethylated to form pimeloyl-ACP. Pimeloyl-ACP is converted to biotin through the final four steps in the biotin bicyclic ring assembly, which are conserved among biotin-producing organisms. In B. subtilis, biotin is derived from pimeloyl-ACP formed by oxidative cleavage of long-chain acyl-ACPs. Some bacteria synthesize biotin from pimeloyl-CoA derived from pimelate. Biotin is covalently attached to biotin-dependent carboxylase by biotin protein ligase, also known as holocarboxylase synthase in mammals, to form an active holocarboxylase. After degradation of the biotinylated carboxylase into biocytin, it is further degraded by biotinidase to release free biotin, which is recycled in holocarboxylase synthesis. Biotin is catabolized by beta-oxidation of the valeric acid side chain or oxidation of sulfur in the heterocyclic ring.

Related pathways
Fatty acid biosynthesis; Lysine degradation
